Selenocompound metabolism - Citrobacter sp. TSA-1
KEGG pathway cib00450
Organism: Citrobacter sp. TSA-1 (Prokaryotes > Bacteria > Enterobacteria > Citrobacter)
Projected from a reference pathway through KEGG orthologs, so not all of it need apply to this organism.
Class: Metabolism > Metabolism of other amino acids

[Reactions]
L-Selenocysteine => L-Alanine + Hydrogen selenide. L-Selenocysteine + Reduced acceptor <=> Hydrogen selenide + L-Alanine + Acceptor (R03599, EC 4.4.1.16). Catalysed by cysteine desulfurase / selenocysteine lyase: sufS (HF677_012920).
Hydrogen selenide => Selenophosphoric acid. ATP + Hydrogen selenide + H2O <=> AMP + Selenophosphoric acid + Orthophosphate (R03595, EC 2.7.9.3). Catalysed by selenide, water dikinase: selD (HF677_013405).
L-Seryl-tRNA(Sec) + Selenophosphoric acid => L-Selenocysteinyl-tRNA(Sec). L-Seryl-tRNA(Sec) + Selenophosphoric acid <=> L-Selenocysteinyl-tRNA(Sec) + Orthophosphate (R08219, EC 2.9.1.1). Catalysed by L-seryl-tRNA(Ser) seleniumtransferase: selA (HF677_000670), HF677_020735.
Selenate => Adenylyl selenate. ATP + Selenate <=> Diphosphate + Adenylyl selenate (R04929, EC 2.7.7.4). Catalysed by sulfate adenylyltransferase subunit 1: cysN (HF677_004885); sulfate adenylyltransferase subunit 2: cysD (HF677_004880).
L-Selenocysteine => L-Selenocystathionine. O-Phosphorylhomoserine + L-Selenocysteine <=> L-Selenocystathionine + Orthophosphate (R04944, EC 2.5.1.48). Catalysed by cystathionine gamma-synthase: metB (HF677_022630).
L-Selenocystathionine => Selenohomocysteine. L-Selenocystathionine + H2O <=> Selenohomocysteine + Ammonia + Pyruvate (R04941, EC 4.4.1.13). Catalysed by cysteine-S-conjugate beta-lyase: metC (HF677_003375), metC (HF677_020295); cysteine-S-conjugate beta-lyase: HF677_005580, HF677_012310.
Selenohomocysteine => L-Selenomethionine. Selenohomocysteine + 5-Methyltetrahydropteroyltri-L-glutamate <=> L-Selenomethionine + Tetrahydropteroyltri-L-glutamate (R09365, EC 2.1.1.13, 2.1.1.14). Catalysed by 5-methyltetrahydrofolate--homocysteine methyltransferase: metH (HF677_022220); 5-methyltetrahydropteroyltriglutamate--homocysteine methyltransferase: metE (HF677_024560).
L-Selenomethionine => Methaneselenol. L-Selenomethionine + H2O <=> Methaneselenol + Ammonia + 2-Oxobutanoate (R04770, EC 4.4.1.11). Catalysed by methionine-gamma-lyase: megL (HF677_000915).
L-Selenomethionine => Selenomethionyl-tRNA(Met). ATP + L-Selenomethionine + tRNA(Met) <=> AMP + Diphosphate + Selenomethionyl-tRNA(Met) (R04773, EC 6.1.1.10). Catalysed by methionyl-tRNA synthetase: metG (HF677_008535).
L-Selenocysteine => L-Selenocystathionine. O-Succinyl-L-homoserine + L-Selenocysteine <=> L-Selenocystathionine + Succinate (R04946, EC 2.5.1.48). Catalysed by cystathionine gamma-synthase: metB.
Selenate => Selenite. Selenite + H2O + Ferricytochrome c <=> Selenate + Ferrocytochrome c (R07229, EC 1.97.1.9). Catalysed by Tat-targeted selenate reductase subunit YnfE: HF677_012110.
Selenite => Hydrogen selenide. Hydrogen selenide + 3 NADP+ + 3 H2O <=> Selenite + 3 NADPH + 5 H+ (R03596, EC 1.8.1.9). Catalysed by thioredoxin reductase (NADPH): trxB (HF677_015415).
Methylselenic acid => Methaneselenol. 2 NADPH + 2 H+ + Methylselenic acid <=> 2 NADP+ + 2 H2O + Methaneselenol (R09372, EC 1.8.1.9). Catalysed by thioredoxin reductase (NADPH): trxB.
